Transport in Dokdonia donghaensis DSW 1
Subsystem of EMBL GEMs Dokdonia donghaensis DSW 1, a genome-scale metabolic model of Dokdonia donghaensis DSW 1. It holds 49 reactions and 25 genes.
The model file names no subsystems; reactions are grouped by the subsystem or pathway that their identifiers have in BiGG, VMH, KEGG or MetaCyc, so a group may be only a fragment of its pathway.

reaction | equation | compartment | EC | gene rule | PMID
2 Phosphoglycolate transport inout via proton symport | H+ [extracellular space] + 2-Phosphoglycolate [extracellular space] ⇌ 2-Phosphoglycolate [cytosol] + H+ [cytosol] | several | - | - | -
Adenosine transport in via proton symport | Adenosine [extracellular space] + H+ [extracellular space] → Adenosine [cytosol] + H+ [cytosol] | several | - | WP_035328821.1 | -
L-arabinose transport via proton symport | L-Arabinose [extracellular space] + H+ [extracellular space] ⇌ L-Arabinose [cytosol] + H+ [cytosol] | several | - | WP_035328981.1 | -
L aspartate reversible transport via proton symport | L-Aspartate [extracellular space] + H+ [extracellular space] ⇌ L-Aspartate [cytosol] + H+ [cytosol] | several | - | WP_035324547.1 | -
Cadmium transport out via ABC system | ATP [cytosol] + Cadmium [cytosol] + H2O [cytosol] → ADP [cytosol] + H+ [cytosol] + Phosphate [cytosol] + Cadmium [extracellular space] | several | 3.6.3.46 | WP_035325020.1 | -
Citrate transport in via Ni complex | Citrate [extracellular space] + H+ [extracellular space] + Nickel [extracellular space] → Citrate [cytosol] + H+ [cytosol] + Nickel [cytosol] | several | - | - | -
Citrate transport in via Zn complex | Citrate [extracellular space] + H+ [extracellular space] + Zinc [extracellular space] → Citrate [cytosol] + H+ [cytosol] + Zinc [cytosol] | several | - | - | -
Cobalt (Co+2) transport via diffusion (extracellular to cytoplasm) | Co2+ [cytosol] ⇌ Co2+ [extracellular space] | several | - | WP_035328692.1 | -
Copper export via ATPase | ATP [cytosol] + Cu2+ [cytosol] + H2O [cytosol] → ADP [cytosol] + H+ [cytosol] + Phosphate [cytosol] + Cu2+ [extracellular space] | several | 3.6.3.4 | WP_035325021.1 | -
Cytidine transport in via proton symport | Cytidine [extracellular space] + H+ [extracellular space] → Cytidine [cytosol] + H+ [cytosol] | several | - | WP_035328821.1 | -
Diacetyl transport out via proton antiport | H+ [extracellular space] + Diacetyl [cytosol] → H+ [cytosol] + Diacetyl [extracellular space] | several | - | - | -
D-alanine transport via proton symport | D-Alanine [extracellular space] + H+ [extracellular space] ⇌ D-Alanine [cytosol] + H+ [cytosol] | several | - | WP_035325181.1 | -
Dextrin transport in via proton symport | H+ [extracellular space] + Dextrin [extracellular space] → H+ [cytosol] + Dextrin [cytosol] | several | - | - | -
D-serine transport via proton symport | H+ [extracellular space] + D-Serine [extracellular space] ⇌ H+ [cytosol] + D-Serine [cytosol] | several | - | WP_035325181.1 | -
Iron (II) transport via ABC system | ATP [cytosol] + H2O [cytosol] + Fe2+ [extracellular space] → ADP [cytosol] + Fe2+ [cytosol] + H+ [cytosol] + Phosphate [cytosol] | several | - | WP_035326771.1 | -
Iron  III  dicitrate transport via ABC system | ATP [cytosol] + H2O [cytosol] + 2 Citrate [extracellular space] + Fe3+ [extracellular space] → ADP [cytosol] + 2 Citrate [cytosol] + Fe3+ [cytosol] + H+ [cytosol] + Phosphate [cytosol] | several | - | WP_035327097.1 | -
D galactose transport in via proton symport | D-Galactose [extracellular space] + H+ [extracellular space] → D-Galactose [cytosol] + H+ [cytosol] | several | - | WP_035328981.1 | -
Galactitol transport via PEP:Pyr PTS | Phosphoenolpyruvate [cytosol] + Galactitol [extracellular space] → Galactitol 1-phosphate [cytosol] + Pyruvate [cytosol] | several | - | - | -
D-galacturonate transport via proton symport, reversible | D-Galacturonate [extracellular space] + H+ [extracellular space] ⇌ D-Galacturonate [cytosol] + H+ [cytosol] | several | - | WP_035326851.1 | -
D gluconate transport via proton symport | H+ [extracellular space] + D Gluconate [extracellular space] → H+ [cytosol] + D Gluconate [cytosol] | several | - | WP_035324950.1 | -
D-gluconate transport via proton symport, reversible | D-Gluconate [extracellular space] + H+ [extracellular space] ⇌ D-Gluconate [cytosol] + H+ [cytosol] | several | - | WP_035324950.1 | -
D-glucuronate transport via proton symport, reversible | D-Glucuronate [extracellular space] + H+ [extracellular space] ⇌ D-Glucuronate [cytosol] + H+ [cytosol] | several | - | WP_035326851.1 | -
Glucan transport via ATP transporter | ATP [cytosol] + H2O [cytosol] + Beta-1,3/1,4-glucan (Barley, n=6, Glc beta1->3,4 Glc) [extracellular space] → ADP [cytosol] + H+ [cytosol] + Phosphate [cytosol] + Beta-1,3/1,4-glucan (Barley, n=6, Glc beta1->3,4 Glc) [cytosol] | several | - | - | -
Glucan transport via ATP transporter | ATP [cytosol] + H2O [cytosol] + Beta-1,3/1,4-glucan (Barley, n=4, Glc beta1->3,4 Glc) [extracellular space] → ADP [cytosol] + H+ [cytosol] + Phosphate [cytosol] + Beta-1,3/1,4-glucan (Barley, n=4, Glc beta1->3,4 Glc) [cytosol] | several | - | - | -
L glutamate transport via proton symport  reversible | L-Glutamate [extracellular space] + H+ [extracellular space] ⇌ L-Glutamate [cytosol] + H+ [cytosol] | several | - | WP_035324547.1 | -
Na+/glutamate symport | L-Glutamate [extracellular space] + Sodium [extracellular space] → L-Glutamate [cytosol] + Sodium [cytosol] | several | - | WP_035324547.1 | -
Glycine betaine transport via proton symport, reversible | Glycine betaine [extracellular space] + H+ [extracellular space] ⇌ Glycine betaine [cytosol] + H+ [cytosol] | several | - | - | -
Hexadecanoate transport via proton symport | H+ [periplasm] + Hexadecanoate (n-C16:0) [periplasm] → H+ [cytosol] + Hexadecanoate (n-C16:0) [cytosol] | several | - | WP_035328143.1 | -
L isoleucine reversible transport via proton symport | H+ [extracellular space] + L-Isoleucine [extracellular space] ⇌ H+ [cytosol] + L-Isoleucine [cytosol] | several | - | WP_035327075.1 | -
Potassium transport via uniport (facilitated diffusion) | Potassium [extracellular space] → Potassium [cytosol] | several | - | WP_035325229.1 | -
L leucine reversible transport via proton symport | H+ [extracellular space] + L-Leucine [extracellular space] ⇌ H+ [cytosol] + L-Leucine [cytosol] | several | - | WP_035327075.1 | -
L lysine transport out via proton antiport reversible | L-Lysine [cytosol] + H+ [extracellular space] → H+ [cytosol] + L-Lysine [extracellular space] | several | - | WP_035324665.1 | -
MALTHPabc | ATP [cytosol] + H2O [cytosol] + Maltoheptaose [extracellular space] → ADP [cytosol] + H+ [cytosol] + Maltoheptaose [cytosol] + Phosphate [cytosol] | several | - | - | -
Magnesium transport in/out via permease (no H+) | Magnesium [extracellular space] → Magnesium [cytosol] | several | - | WP_035325979.1 or WP_035328692.1 | -
Manganese transport via ABC system | ATP [cytosol] + H2O [cytosol] + Mn2+ [extracellular space] → ADP [cytosol] + H+ [cytosol] + Mn2+ [cytosol] + Phosphate [cytosol] | several | 3.6.3.35 | WP_035326757.1 and WP_035326760.1 and WP_035326765.1 and WP_035326767.1 | -
Manganese transport in via proton symport | H+ [extracellular space] + Mn2+ [extracellular space] → H+ [cytosol] + Mn2+ [cytosol] | several | - | WP_035325173.1 | -
Ammonia ireversible transport (periplasm) | H+ [periplasm] + Ammonium [periplasm] → H+ [cytosol] + Ammonium [cytosol] | several | - | WP_035328146.1 | -
O-antigen unit (O5) translocase | H+ [periplasm] + Undecaprenyl diphosphate galactose-rhamnose-mannose-abequose-acetyl [cytosol] → H+ [cytosol] + Undecaprenyl diphosphate galactose-rhamnose-mannose-abequose-acetyl [periplasm] | several | - | - | -
O-antigen unit (O5) translocase | Undecaprenyl diphosphate galactose-rhamnose-mannose-abequose-acetyl [periplasm] → Undecaprenyl diphosphate galactose-rhamnose-mannose-abequose-acetyl [extracellular space] | several | - | - | -
Inorganic diphosphatase (sodium translocation) | H2O [cytosol] + Sodium [cytosol] + Diphosphate [cytosol] → H+ [cytosol] + 2 Phosphate [cytosol] + Sodium [extracellular space] | several | - | WP_035325699.1 | -
Nicotinamide riboside transport into periplasm | N Ribosylnicotinamide C11H15N2O5 [extracellular space] → N Ribosylnicotinamide C11H15N2O5 [periplasm] | several | - | - | -
Nicotinamide riboside transport | N Ribosylnicotinamide C11H15N2O5 [periplasm] → N Ribosylnicotinamide C11H15N2O5 [cytosol] | several | - | WP_035326639.1 | -
Sulfate transport in via proton symport | H+ [extracellular space] + Sulfate [extracellular space] → H+ [cytosol] + Sulfate [cytosol] | several | - | WP_035328443.1 | -
Sulfur diffusion | Sulfur [extracellular space] ⇌ Sulfur [cytosol] | several | - | none (spontaneous) | -
Thymidine transport in via proton symport | H+ [extracellular space] + Thymidine [extracellular space] → H+ [cytosol] + Thymidine [cytosol] | several | - | WP_035328821.1 | -
Trehalose  transport via ABC system | ATP [cytosol] + H2O [cytosol] + Trehalose [extracellular space] → ADP [cytosol] + H+ [cytosol] + Phosphate [cytosol] + Trehalose [cytosol] | several | - | - | -
Trehalose transport via PEP:Pyr PTS | Phosphoenolpyruvate [cytosol] + Trehalose [extracellular space] → Pyruvate [cytosol] + Alpha,alpha'-Trehalose 6-phosphate [cytosol] | several | 2.7.1.69 | - | -
Tetradecanoate transport via proton symport | H+ [periplasm] + Tetradecanoate (n-C14:0) [periplasm] → H+ [cytosol] + Tetradecanoate (n-C14:0) [cytosol] | several | - | - | -
L valine reversible transport via proton symport | H+ [extracellular space] + L-Valine [extracellular space] ⇌ H+ [cytosol] + L-Valine [cytosol] | several | - | WP_035327075.1 | -

Genes: WP_035328821.1, WP_035328981.1, WP_035324547.1, WP_035325020.1, WP_035328692.1, WP_035325021.1, WP_035325181.1, WP_035326771.1, WP_035327097.1, WP_035326851.1, WP_035324950.1, WP_035328143.1, WP_035327075.1, WP_035325229.1, WP_035324665.1, WP_035325979.1, WP_035326757.1, WP_035326760.1, WP_035326765.1, WP_035326767.1, WP_035325173.1, WP_035328146.1, WP_035325699.1, WP_035326639.1, WP_035328443.1